# Cell wall organisation > cell wall proteins > expansin activities > alpha-like-class expansin

Organism: Cardamine hirsuta
Source: MapMan bin assignment (PLAZA 5.0)

Genes assigned to this bin (1):
- CARHR154330

Identifier: 21.4.2.2
Parent bin: Cell wall organisation > cell wall proteins > expansin activities
